Organism: Homo sapiens
Category: Metabolite Pathway / Metabolic

Summary
10-Methylicosanoylcarnitine is an acylcarnitine. The general role of acylcarnitines is to transport acyl-groups, organic acids and fatty acids, from the cytoplasm into the mitochondria so that they can be broken down to produce energy. As part of this process, 10-methylicosanoic acid is first transported into the cell via the long-chain fatty acid transport protein 1 (FATP1). Once inside the cell it undergoes a reaction to form an acyl-CoA derivative called 10-methylicosanoyl-CoA. This reaction is facilitated by the long-chain fatty-acid CoA ligase 1 protein, which adds a CoA moiety to appropriate acyl groups. Many acyl-CoA groups will then further react with other zwitterionic compounds such as carnitine (to form acylcarnitines) and amino acids (to form acyl amides). The carnitine needed to form acylcarnitines inside the cell is transported into the cell by the organic cation/carnitine transporter 2. In forming an acylcarnitine derivative, 10-methylicosanoyl-CoA reacts with L-carnitine to form 10-methylicosanoylcarnitine. This reaction is catalyzed by carnitine O-palmitoyltransferase. This enzyme resides in the mitochondrial outer membrane. While this reaction takes place, the 10-methylicosanoylcarnitine is moved into the mitochondrial intermembrane space. Following the reaction, the newly synthesized acylcarnitine is transported into the mitochondrial matrix by a mitochondrial carnitine/acylcarnitine carrier protein found in the mitochondrial inner membrane. Once in the matrix, 10-methylicosanoylcarnitine can react with the carnitine O-palmitoyltransferase 2 enzyme found in the mitochondrial inner membrane to once again form 10-methylicosanoyl-CoA and L-carnitine. 10-Methylicosanoyl-CoA then enters into the mitochondrial beta-oxidation pathway to form aceytl-CoA. Acetyl-CoA can go on to enter the TCA cycle, or it can react with L-carnitine to form L-acetylcarnitine in a reaction catalyzed by Carnitine O-acetyltransferase. This reaction can occur in both directions, and L-acetylcarnitine and CoA can react to form acetyl-CoA and L-carnitine in certain circumstances. Finally, acetyl-CoA in the cytosol can be catalyzed by acetyl-CoA carboxylase 1 to form malonyl-CoA, which inhibits the action of carnitine O-palmitoyltransferase 1, thereby preventing 10-methylicosanoylcarnitine from forming and thereby preventing it from being transported into the mitochondria.

Reactions among these elements
1. Malonyl-CoA => Acetyl-CoA + Carbon dioxide; catalysed by Malonyl-CoA decarboxylase, mitochondrial (MLYCD)
2. Acetyl-CoA + L-Carnitine <=> L-Acetylcarnitine + Coenzyme A; catalysed by Carnitine O-acetyltransferase (CRAT)
3. L-Acetylcarnitine + L-Carnitine => Acetyl-CoA + Coenzyme A; catalysed by Carnitine O-acetyltransferase (CRAT)
4. Acetyl-CoA => Malonyl-CoA; catalysed by Acetyl-CoA carboxylase 1 (ACACA)

Proteins
Carnitine O-palmitoyltransferase 1, liver isoform (CPT1A, P50416); Long-chain fatty acid transport protein 1 (SLC27A1, Q6PCB7); Mitochondrial carnitine/acylcarnitine carrier protein (SLC25A20, O43772); Long-chain-fatty-acid--CoA ligase 1 (ACSL1, P33121); Acetyl-CoA carboxylase 1 (ACACA, Q13085); Malonyl-CoA decarboxylase, mitochondrial (MLYCD, O95822); Carnitine O-palmitoyltransferase 2, mitochondrial (CPT2, P23786); Carnitine O-acetyltransferase (CRAT, P43155); Transporter

Genes in the diagram
SLC22A5

Compounds and other labels in the diagram
Acetyl-CoA; Adenosine monophosphate; Adenosine triphosphate; Biotin; Carbon dioxide; Coenzyme A; Fatty Acids; L-Acetylcarnitine; L-Carnitine; Magnesium; Malonyl-CoA; Manganese; Pyrophosphate

References
PMID 1607358, PMID 8584017, PMID 14702039, PMID 12189492, PMID 7892212

Pathway: Acylcarnitine 10-Methylicosanoylcarnitine (SMP0123707, PW125163)